L-histidine biosynthesis in Pasteurella bettyae CCUG 2042

Class: Amino-acid biosynthesis. Proteins placed by automatic annotation (unreviewed entries).

Sub-pathway: L-histidine from 5-phospho-alpha-D-ribose 1-diphosphate
Step 1 of 9: ATP phosphoribosyltransferase (EC 2.4.2.17). Genes: hisG (HMPREF1052_0778, I3D684)
  1-(5-phospho-beta-D-ribosyl)-ATP + diphosphate = 5-phospho-alpha-D-ribose 1-diphosphate + ATP [RHEA:18473]
Step 3 of 9: phosphoribosyl-AMP cyclohydrolase (EC 3.5.4.19); phosphoribosyl-ATP diphosphatase (EC 3.6.1.31). Genes: hisE (HMPREF1052_0788, I3D6C3)
  1-(5-phospho-beta-D-ribosyl)-5'-AMP + H2O = 1-(5-phospho-beta-D-ribosyl)-5-[(5-phospho-beta-D-ribosylamino)methylideneamino]imidazole-4-carboxamide [RHEA:20049]
  1-(5-phospho-beta-D-ribosyl)-ATP + H2O = 1-(5-phospho-beta-D-ribosyl)-5'-AMP + diphosphate + H(+) [RHEA:22828]
Step 4 of 9: 1-(5-phosphoribosyl)-5-[(5-phosphoribosylamino)methylideneamino]imidazole-4-carboxamide isomerase (EC 5.3.1.16). Genes: hisA (HMPREF1052_0785, I3D6J0)
  1-(5-phospho-beta-D-ribosyl)-5-[(5-phospho-beta-D-ribosylamino)methylideneamino]imidazole-4-carboxamide = 5-[(5-phospho-1-deoxy-D-ribulos-1-ylimino)methylamino]-1-(5-phospho-beta-D-ribosyl)imidazole-4-carboxamide [RHEA:15469]
Step 5 of 9: imidazole glycerol-phosphate synthase (EC 4.3.2.10). Genes: hisF (HMPREF1052_0786, I3D682)
  5-[(5-phospho-1-deoxy-D-ribulos-1-ylimino)methylamino]-1-(5-phospho-beta-D-ribosyl)imidazole-4-carboxamide + L-glutamine = D-erythro-1-(imidazol-4-yl)glycerol 3-phosphate + 5-amino-1-(5-phospho-beta-D-ribosyl)imidazole-4-carboxamide + L-glutamate + H(+) [RHEA:24793]
Step 5 of 9: imidazole glycerol-phosphate synthase (EC 4.3.2.10); glutaminase (EC 3.5.1.2). Genes: hisH (HMPREF1052_0783, I3D6N7)
  5-[(5-phospho-1-deoxy-D-ribulos-1-ylimino)methylamino]-1-(5-phospho-beta-D-ribosyl)imidazole-4-carboxamide + L-glutamine = D-erythro-1-(imidazol-4-yl)glycerol 3-phosphate + 5-amino-1-(5-phospho-beta-D-ribosyl)imidazole-4-carboxamide + L-glutamate + H(+) [RHEA:24793]
  L-glutamine + H2O = L-glutamate + NH4(+) [RHEA:15889]
Step 6 of 9: imidazoleglycerol-phosphate dehydratase (EC 4.2.1.19); histidinol-phosphatase (EC 3.1.3.15). Genes: hisB (HMPREF1052_0781, I3D6N1)
  D-erythro-1-(imidazol-4-yl)glycerol 3-phosphate = 3-(imidazol-4-yl)-2-oxopropyl phosphate + H2O [RHEA:11040]
  L-histidinol phosphate + H2O = L-histidinol + phosphate [RHEA:14465]
Step 7 of 9: histidinol-phosphate transaminase (EC 2.6.1.9). Genes: hisC (HMPREF1052_0780, I3D6C4)
  L-histidinol phosphate + 2-oxoglutarate = 3-(imidazol-4-yl)-2-oxopropyl phosphate + L-glutamate [RHEA:23744]
Step 9 of 9: histidinol dehydrogenase (EC 1.1.1.23). Genes: hisD (HMPREF1052_0779, I3D673)
  L-histidinol + 2 NAD(+) + H2O = L-histidine + 2 NADH + 3 H(+) [RHEA:20641]
